glycolysis IV (plant cytosol) in Paragemmobacter aquarius
Subsystem of Gemmobacter-aquarius (paromita98/RECONSTRUCTION-OF-GENOME-SCALE-METABOLIC-MODEL), a genome-scale metabolic model of Paragemmobacter aquarius. It holds 34 reactions and 9 genes.

1. 2-phospho-D-glycerate hydro-lyase (phosphoenolpyruvate-forming) (rxn00459_c0), EC 4.2.1.11
   2-Phospho-D-glycerate <-> H2O + Phosphoenolpyruvate  (cytosol)
   Genes: NZ_CP028918_1_2236791_2238062
   KEGG R00658; MetaNetX MNXR97932

2. ATP:pyruvate 2-O-phosphotransferase (rxn00148_c0), EC 2.7.1.40
   H+ + ADP + Phosphoenolpyruvate -> Pyruvate + ATP  (cytosol)
   Genes: NZ_CP028918_1_3354688_3356082
   KEGG R00200; MetaNetX MNXR103371

3. GTP:pyruvate 2-O-phosphotransferase (rxn00304_c0), EC 2.7.1.40
   H+ + Phosphoenolpyruvate + GDP -> Pyruvate + GTP  (cytosol)
   Genes: NZ_CP028918_1_3354688_3356082
   KEGG R00430; MetaNetX MNXR100460

4. CTP:pyruvate 2-O-phosphotransferase (rxn00411_c0), EC 2.7.1.40
   H+ + Phosphoenolpyruvate + CDP -> Pyruvate + CTP  (cytosol)
   Genes: NZ_CP028918_1_3354688_3356082
   KEGG R00572; MetaNetX MNXR103373

5. CTP:D-fructose-6-phosphate 1-phosphotransferase (rxn00554_c0), EC 2.7.1.11
   CTP + D-fructose-6-phosphate -> H+ + CDP + D-fructose-1,6-bisphosphate  (cytosol)
   KEGG R00767; MetaNetX MNXR106674

6. D-fructose-1,6-bisphosphate D-glyceraldehyde-3-phosphate-lyase (glycerone-phosphate-forming) (rxn00786_c0), EC 4.1.2.13, 4.1.2.7
   D-fructose-1,6-bisphosphate <-> Glycerone-phosphate + Glyceraldehyde3-phosphate  (cytosol)
   KEGG R01068; MetaNetX MNXR99459

7. D-glyceraldehyde-3-phosphate aldose-ketose-isomerase (rxn00747_c0), EC 5.3.1.1
   Glyceraldehyde3-phosphate <-> Glycerone-phosphate  (cytosol)
   Genes: NZ_CP028918_1_1988182_1988919
   KEGG R01015; MetaNetX MNXR104918

8. Sedoheptulose 1,7-bisphosphate D-glyceraldehyde-3-phosphate-lyase (rxn01334_c0), EC 4.1.2.13, 4.1.2.7
   Sedoheptulose 1,7-bisphosphate <-> Glycerone-phosphate + D-Erythrose4-phosphate  (cytosol)
   KEGG R01829; MetaNetX MNXR99461

9. D-Fructose 1-phosphate D-glyceraldehyde-3-phosphate-lyase (rxn01870_c0), EC 4.1.2.13, 4.1.2.7
   D-fructose-1-phosphate <-> Glycerone-phosphate + D-Glyceraldehyde  (cytosol)
   KEGG R02568; MetaNetX MNXR99460

10. beta-D-fructose-1,6-bisphosphate D-glyceraldehyde-3-phosphate-lyase (glycerone-phosphate-forming) (rxn15116_c0), EC 4.1.2.13, 4.1.2.7
   1,6-di-O-phosphonato-beta-D-fructofuranose <-> Glycerone-phosphate + Glyceraldehyde3-phosphate  (cytosol)

11. D-Glyceraldehyde-3-phosphate:NAD+ oxidoreductase(phosphorylating) (rxn00781_c0), EC 1.2.1.12
   Phosphate + NAD + Glyceraldehyde3-phosphate <-> H+ + NADH + 1,3-Bisphospho-D-glycerate  (cytosol)
   Genes: NZ_CP028918_1_1634859_1633861 or NZ_CP028918_1_1636116_1635121 or NZ_CP028918_1_191652_190681 or NZ_CP028918_1_2988069_2987092
   KEGG R01061; MetaNetX MNXR100040

12. ATP:3-phospho-D-glycerate 1-phosphotransferase (rxn01100_c0), EC 2.7.2.3
   ATP + 3-Phosphoglycerate <-> ADP + 1,3-Bisphospho-D-glycerate  (cytosol)
   Genes: NZ_CP028918_1_2244427_2245563
   KEGG R01512; MetaNetX MNXR102538

13. CTP:Sedoheptulose 7-phosphate 1-phosphotransferase (rxn01346_c0), EC 2.7.1.11
   CTP + Sedoheptulose7-phosphate -> H+ + CDP + Sedoheptulose 1,7-bisphosphate  (cytosol)

14. CTP:D-Tagatose 6-phosphate 1-phosphotransferase (rxn02315_c0), EC 2.7.1.11
   CTP + D-Tagatose 6-phosphate -> H+ + CDP + D-Tagatose 1,6-biphosphate  (cytosol)
   KEGG R03237; MetaNetX MNXR108039

15. CTP:D-fructose-6-phosphate 1-phosphotransferase (rxn15063_c0), EC 2.7.1.11
   CTP + 6-O-phosphonato-beta-D-fructofuranose -> H+ + CDP + 1,6-di-O-phosphonato-beta-D-fructofuranose  (cytosol)

16. UTP:pyruvate 2-O-phosphotransferase (rxn00460_c0), EC 2.7.1.40
   H+ + UDP + Phosphoenolpyruvate -> Pyruvate + UTP  (cytosol)
   Genes: NZ_CP028918_1_3354688_3356082
   KEGG R00659; MetaNetX MNXR103372

17. UTP:D-fructose-6-phosphate 1-phosphotransferase (rxn00556_c0), EC 2.7.1.11
   UTP + D-fructose-6-phosphate -> H+ + UDP + D-fructose-1,6-bisphosphate  (cytosol)
   KEGG R00769; MetaNetX MNXR106676

18. UTP:Sedoheptulose 7-phosphate 1-phosphotransferase (rxn01347_c0), EC 2.7.1.11
   UTP + Sedoheptulose7-phosphate -> H+ + UDP + Sedoheptulose 1,7-bisphosphate  (cytosol)

19. UTP:D-Tagatose 6-phosphate 1-phosphotransferase (rxn02316_c0), EC 2.7.1.11
   UTP + D-Tagatose 6-phosphate -> H+ + UDP + D-Tagatose 1,6-biphosphate  (cytosol)
   KEGG R03238; MetaNetX MNXR108040

20. UTP:D-fructose-6-phosphate 1-phosphotransferase (rxn15065_c0), EC 2.7.1.11
   UTP + 6-O-phosphonato-beta-D-fructofuranose -> H+ + UDP + 1,6-di-O-phosphonato-beta-D-fructofuranose  (cytosol)

21. ITP:pyruvate 2-O-phosphotransferase (rxn00517_c0), EC 2.7.1.40
   H+ + Phosphoenolpyruvate + IDP -> Pyruvate + ITP  (cytosol)
   Genes: NZ_CP028918_1_3354688_3356082
   KEGG R00724; MetaNetX MNXR103374

22. ITP:D-fructose-6-phosphate 1-phosphotransferase (rxn00557_c0), EC 2.7.1.11
   ITP + D-fructose-6-phosphate -> H+ + IDP + D-fructose-1,6-bisphosphate  (cytosol)
   KEGG R00770; MetaNetX MNXR106677

23. ITP:Sedoheptulose 7-phosphate 1-phosphotransferase (rxn01348_c0), EC 2.7.1.11
   ITP + Sedoheptulose7-phosphate -> H+ + IDP + Sedoheptulose 1,7-bisphosphate  (cytosol)

24. ITP:D-Tagatose 6-phosphate 1-phosphotransferase (rxn02317_c0), EC 2.7.1.11
   ITP + D-Tagatose 6-phosphate -> H+ + IDP + D-Tagatose 1,6-biphosphate  (cytosol)
   KEGG R03239; MetaNetX MNXR108041

25. ITP:D-fructose-6-phosphate 1-phosphotransferase (rxn15066_c0), EC 2.7.1.11
   ITP + 6-O-phosphonato-beta-D-fructofuranose -> H+ + IDP + 1,6-di-O-phosphonato-beta-D-fructofuranose  (cytosol)

26. dATP:pyruvate 2-O-phosphotransferase (rxn00840_c0), EC 2.7.1.40
   H+ + Phosphoenolpyruvate + dADP -> Pyruvate + dATP  (cytosol)
   Genes: NZ_CP028918_1_3354688_3356082
   KEGG R01138; MetaNetX MNXR97145

27. dGTP:pyruvate 2-O-phosphotransferase (rxn01354_c0), EC 2.7.1.40
   H+ + Phosphoenolpyruvate + dGDP -> Pyruvate + dGTP  (cytosol)
   Genes: NZ_CP028918_1_3354688_3356082
   KEGG R01858; MetaNetX MNXR95613

28. NTP:pyruvate O2-phosphotransferase (rxn01667_c0), EC 2.7.1.40
   H+ + Phosphoenolpyruvate + NDP -> Pyruvate + NTP  (cytosol)
   Genes: NZ_CP028918_1_3354688_3356082
   KEGG R02320; MetaNetX MNXR107441

29. ATP:D-fructose-6-phosphate 1-phosphotransferase (rxn00545_c0), EC 2.7.1.11
   ATP + D-fructose-6-phosphate -> H+ + ADP + D-fructose-1,6-bisphosphate  (cytosol)
   KEGG R00756; MetaNetX MNXR106666

30. 2-Phospho-D-glycerate 2,3-phosphomutase (rxn01106_c0), EC 5.4.2.12
   2-Phospho-D-glycerate <-> 3-Phosphoglycerate  (cytosol)
   Genes: NZ_CP028918_1_232862_234373
   KEGG R01518; MetaNetX MNXR102547

31. ATP:Sedoheptulose 7-phosphate 1-phosphotransferase (rxn01343_c0), EC 2.7.1.11
   ATP + Sedoheptulose7-phosphate -> H+ + ADP + Sedoheptulose 1,7-bisphosphate  (cytosol)
   KEGG R01843; MetaNetX MNXR102510

32. ATP:D-tagatose-6-phosphate 1-phosphotransferase (rxn02314_c0), EC 2.7.1.11
   ATP + D-Tagatose 6-phosphate -> H+ + ADP + D-Tagatose 1,6-biphosphate  (cytosol)
   KEGG R03236; MetaNetX MNXR102509

33. 3-Phospho-D-erythronate hydro-lyase (rxn02936_c0), EC 4.2.1.11
   3-Phospho-D-erythronate <-> H2O + Phosphoenol-4-deoxy-3-tetrulosonate  (cytosol)
   Genes: NZ_CP028918_1_2236791_2238062
   KEGG R04206; MetaNetX MNXR108733

34. ATP:D-fructose-6-phosphate 1-phosphotransferase (rxn15493_c0), EC 2.7.1.11
   ATP + 6-O-phosphonato-beta-D-fructofuranose -> H+ + ADP + 1,6-di-O-phosphonato-beta-D-fructofuranose  (cytosol)